Ergosterol biosynthesis in Aureobasidium namibiae CBS 147.97

Class: Steroid metabolism. Proteins placed by automatic annotation (unreviewed entries).

Other members. Genes: M436DRAFT_52369 (A0A074WHR3)
